AMP biosynthesis via salvage pathway in Seriola dumerili

Class: Purine metabolism. Proteins placed by automatic annotation (unreviewed entries).

Sub-pathway: AMP from adenine
Step 1 of 1: adenine phosphoribosyltransferase (EC 2.4.2.7). Genes: ENSSDUG00000015944.1 (A0A3B4UUE4)
  AMP + diphosphate = 5-phospho-alpha-D-ribose 1-diphosphate + adenine [RHEA:16609]

Sub-pathway: AMP from adenosine
Step 1 of 1: adenosine kinase (EC 2.7.1.20). Genes: ENSSDUG00000020681.1 (A0A3B4VDP0), ENSSDUG00000023164.1 (A0A3B4VR32)
  adenosine + ATP = AMP + ADP + H(+) [RHEA:20824]

Not placed at a step:
Other members. Genes: ENSSDUG00000023164.1 (A0A3B4VMJ9)
